Pyridoxine 5'-phosphate biosynthesis in Streptomyces pratensis ATCC 33331

Class: Cofactor biosynthesis. Proteins placed by automatic annotation (unreviewed entries).

Sub-pathway: pyridoxine 5'-phosphate from D-erythrose 4-phosphate
Step 3 of 5: phosphoserine transaminase (EC 2.6.1.52). Genes: serC (Sfla_2702, A0A8D3WKF7)
  4-(phosphooxy)-L-threonine + 2-oxoglutarate = (R)-3-hydroxy-2-oxo-4-phosphooxybutanoate + L-glutamate [RHEA:16573]
  O-phospho-L-serine + 2-oxoglutarate = 3-phosphooxypyruvate + L-glutamate [RHEA:14329]
